EMBL GEMs Woeseia oceani XK5: 4 hydroxyphenylacetate catabolism
Organism: Woeseia oceani XK5
6 reactions and 3 genes.
The model file names no subsystems; reactions are grouped by the subsystem or pathway that their identifiers have in BiGG, VMH, KEGG or MetaCyc, so a group may be only a fragment of its pathway.

- FADH2 + O2 + 4-Hydroxyphenylacetate -> FAD + H2O + 3-4-Dihydroxyphenylacetate in the cytosol. 4 hydroxyphenylacetate 3 monooxygenase FADH2 (EC 1.14.14.9), no gene assigned.
- O2 + 3-4-Dihydroxyphenylacetate -> H+ + 2-Hydroxy-5-carboxymethylmuconate-Semialdehyde in the cytosol. 3 4 dihydroxyphenylacetate 2 3 dioxygenase (EC 1.13.11.15), no gene assigned.
- H2O + NAD+ + 2-Hydroxy-5-carboxymethylmuconate-Semialdehyde -> 2 H+ + NADH + 5-Carboxymethyl-2-hydroxymuconate in the cytosol. 4 carboxy 2 hydroxymuconate 6 semialdehyde dehydrogenase (EC 1.2.1.60), no gene assigned.
- H+ + 5-Carboxy-2-oxohept-3-enedioate -> CO2 + 2-Hydroxyhepta-2-4-dienedioate in the cytosol. 5 carboxy 2 oxohept 3 enedioate decarboxylation, encoded by WP_068613055.1 or WP_068613297.1 or WP_068613447.1.
- H2O + 2-Hydroxyhepta-2-4-dienedioate -> 4-Hydroxy-2-ketopimelate in the cytosol. 2hh24dd hydratase, no gene assigned.
- 4-Hydroxy-2-ketopimelate -> Pyruvate + Succinic semialdehyde in the cytosol. 4h2kpi Lyase (EC 4.1.2.52), no gene assigned.